Sec pathway in Morococcus cerebrosus CIP 81.93

Genome GCF_022749515.1 (Betaproteobacteria); 8 of 9 orthologous groups present.

- SecA, Preprotein translocase subunit SecA (COG0653): MON37_RS07420 (WP_242883585.1, 917 aa)
- SecB, Preprotein translocase subunit SecB (COG1952): MON37_RS09110 (WP_003755109.1, 144 aa)
- SecE, Preprotein translocase subunit SecE (COG0690): MON37_RS00365 (WP_003779769.1, 90 aa)
- SecG, Protein translocase subunit SecG (COG1314): MON37_RS10295 (WP_039405607.1, 120 aa)
- SecY, Preprotein translocase subunit SecY (COG0201): MON37_RS10410 (WP_039408167.1, 434 aa)
- Srp, Signal recognition particle GTPase Srp/Ffh (COG0541): MON37_RS10265 (WP_039405619.1, 456 aa)
- FtsY, Signal recognition particle GTPase FtsY (COG0552): MON37_RS11350 (WP_039408641.1, 483 aa)
- YidC, Membrane protein insertase Oxa1/YidC/SpoIIIJ (COG0706): MON37_RS01555 (WP_039406262.1, 547 aa)
Not found in this genome: Oxa1 (COG1422)
